Dusp26
Organism: Mus musculus (translated from human by orthology)
Modification: phosphorylation
Evidence: text mining, prediction, high-throughput screens or automatic expansion of pathway diagrams; not curated as such by hand; the effect may be indirect
Protein name: Dual specificity protein phosphatase 26

Proteins and sites reported downstream:
Tp53: Ser18 [REACH, Sparser; PMID 23996700]
Trp53: Ser18 [REACH, Sparser; PMID 23996700]